Clusters of the STRING functional association network
Organism: Streptomyces celluloflavus

Mixed, incl. Phosphatase, and 3-beta hydroxysteroid dehydrogenase/isomerase family: GCA_000720995_06782, GCA_000720995_06783, GCA_000720995_06785, GCA_000720995_06786, GCA_000720995_06788, GCA_000720995_06789
Mixed, incl. Peptidoglycan binding, and Bacterial regulatory proteins, tetR family: GCA_000720995_06734, GCA_000720995_06735, GCA_000720995_06737, GCA_000720995_06738, GCA_000720995_06739, GCA_000720995_06740
Mixed, incl. L,D-transpeptidase catalytic domain, and One carbon pool by folate: GCA_000720995_05841, GCA_000720995_05842, GCA_000720995_05843, GCA_000720995_05844, GCA_000720995_05845
Mixed, incl. Cell-cell adhesion, and Isopentenyl-diphosphate delta-isomerase activity: GCA_000720995_02265, GCA_000720995_02266, GCA_000720995_02267, GCA_000720995_02268, GCA_000720995_02269
Mixed, incl. Quercetin 2,3-dioxygenase activity, and Helix_turn_helix gluconate operon transcriptional repressor: GCA_000720995_00362, GCA_000720995_00363, GCA_000720995_01322, GCA_000720995_01323, GCA_000720995_01324, GCA_000720995_01325, GCA_000720995_01326, GCA_000720995_01327, GCA_000720995_01671, GCA_000720995_01672, GCA_000720995_01673, GCA_000720995_02071, GCA_000720995_03065, GCA_000720995_03066, GCA_000720995_03826, GCA_000720995_05509, GCA_000720995_05510, GCA_000720995_05512, GCA_000720995_05513, GCA_000720995_05628, GCA_000720995_05629, GCA_000720995_05691, GCA_000720995_06179, GCA_000720995_06180, GCA_000720995_06181
Mostly uncharacterized, incl. Quercetin 2,3-dioxygenase activity, and Dimethylargininase activity: GCA_000720995_00362, GCA_000720995_00363, GCA_000720995_01671, GCA_000720995_01672, GCA_000720995_01673, GCA_000720995_02071, GCA_000720995_03065, GCA_000720995_03066, GCA_000720995_03826, GCA_000720995_05509, GCA_000720995_05510, GCA_000720995_05512, GCA_000720995_05513, GCA_000720995_05628, GCA_000720995_05629, GCA_000720995_05691
Mixed, incl. Pirin, and Dimethylargininase activity: GCA_000720995_00362, GCA_000720995_00363, GCA_000720995_01671, GCA_000720995_01672, GCA_000720995_01673, GCA_000720995_02071, GCA_000720995_03065, GCA_000720995_03066, GCA_000720995_05512, GCA_000720995_05513
Mixed, incl. Pirin, and Dimethylargininase activity: GCA_000720995_01671, GCA_000720995_01672, GCA_000720995_01673, GCA_000720995_05512, GCA_000720995_05513
Mixed, incl. Domain of unknown function (DUF1648), and Domain of unknown function (DUF4190): GCA_000720995_00362, GCA_000720995_00363, GCA_000720995_02071, GCA_000720995_03065, GCA_000720995_03066
Mixed, incl. Quercetin 2,3-dioxygenase activity, and RDD family: GCA_000720995_03826, GCA_000720995_05509, GCA_000720995_05510, GCA_000720995_05628, GCA_000720995_05629, GCA_000720995_05691
Mixed, incl. Flavin containing amine oxidoreductase, and Methyltransferase domain: GCA_000720995_01322, GCA_000720995_01323, GCA_000720995_01324, GCA_000720995_01325, GCA_000720995_01326, GCA_000720995_01327
Acyl-CoA dehydrogenase, C-terminal domain, and Geraniol degradation: GCA_000720995_00024, GCA_000720995_00543, GCA_000720995_00544, GCA_000720995_00938, GCA_000720995_01384, GCA_000720995_01611, GCA_000720995_01701, GCA_000720995_03042, GCA_000720995_03144, GCA_000720995_03492, GCA_000720995_03523, GCA_000720995_05522, GCA_000720995_06003, GCA_000720995_06005, GCA_000720995_06057, GCA_000720995_06164, GCA_000720995_06314, GCA_000720995_06720
Mostly uncharacterized, incl. Mycothiol metabolic process, and Tryptophan catabolic process: GCA_000720995_00545, GCA_000720995_00787, GCA_000720995_00967, GCA_000720995_01439, GCA_000720995_01648, GCA_000720995_01649, GCA_000720995_02054, GCA_000720995_02230, GCA_000720995_02231, GCA_000720995_02232, GCA_000720995_02233, GCA_000720995_02317, GCA_000720995_02343, GCA_000720995_02939, GCA_000720995_03343, GCA_000720995_03344, GCA_000720995_03594, GCA_000720995_03829, GCA_000720995_03830, GCA_000720995_03835, GCA_000720995_03836, GCA_000720995_03837, GCA_000720995_03839, GCA_000720995_04214, GCA_000720995_04215, GCA_000720995_04216, GCA_000720995_04222, GCA_000720995_04223, GCA_000720995_04224, GCA_000720995_04225, GCA_000720995_04226, GCA_000720995_04664, GCA_000720995_04680, GCA_000720995_04682, GCA_000720995_04750, GCA_000720995_04751, GCA_000720995_04752, GCA_000720995_04766, GCA_000720995_05102, GCA_000720995_05122, GCA_000720995_05145, GCA_000720995_05146, GCA_000720995_05606, GCA_000720995_05607, GCA_000720995_05608, GCA_000720995_05919, GCA_000720995_06146, GCA_000720995_06147, GCA_000720995_06148, GCA_000720995_06154, GCA_000720995_06211, GCA_000720995_06597, GCA_000720995_07012, GCA_000720995_07013, GCA_000720995_07125
Mostly uncharacterized, incl. Mycothiol metabolic process, and Tryptophan catabolic process: GCA_000720995_00545, GCA_000720995_00787, GCA_000720995_00967, GCA_000720995_01439, GCA_000720995_01648, GCA_000720995_01649, GCA_000720995_02054, GCA_000720995_02230, GCA_000720995_02231, GCA_000720995_02232, GCA_000720995_02233, GCA_000720995_02317, GCA_000720995_02343, GCA_000720995_02939, GCA_000720995_03343, GCA_000720995_03344, GCA_000720995_03594, GCA_000720995_03835, GCA_000720995_03836, GCA_000720995_03837, GCA_000720995_03839, GCA_000720995_04214, GCA_000720995_04215, GCA_000720995_04216, GCA_000720995_04222, GCA_000720995_04223, GCA_000720995_04224, GCA_000720995_04225, GCA_000720995_04226, GCA_000720995_04664, GCA_000720995_04680, GCA_000720995_04682, GCA_000720995_04750, GCA_000720995_04751, GCA_000720995_04752, GCA_000720995_04766, GCA_000720995_05102, GCA_000720995_05122, GCA_000720995_05145, GCA_000720995_05146, GCA_000720995_05606, GCA_000720995_05607, GCA_000720995_05608, GCA_000720995_05919, GCA_000720995_06154, GCA_000720995_06211, GCA_000720995_06597, GCA_000720995_07012, GCA_000720995_07013, GCA_000720995_07125
Mixed, incl. Mycothiol metabolic process, and L-methylmalonyl-CoA metabolic process: GCA_000720995_00545, GCA_000720995_00787, GCA_000720995_00967, GCA_000720995_01439, GCA_000720995_01648, GCA_000720995_01649, GCA_000720995_02054, GCA_000720995_02230, GCA_000720995_02231, GCA_000720995_02232, GCA_000720995_02233, GCA_000720995_02317, GCA_000720995_02343, GCA_000720995_02939, GCA_000720995_03343, GCA_000720995_03344, GCA_000720995_03835, GCA_000720995_03836, GCA_000720995_03837, GCA_000720995_03839, GCA_000720995_04664, GCA_000720995_04680, GCA_000720995_04682, GCA_000720995_04750, GCA_000720995_04751, GCA_000720995_04752, GCA_000720995_04766, GCA_000720995_05102, GCA_000720995_05145, GCA_000720995_05146, GCA_000720995_05606, GCA_000720995_05607, GCA_000720995_05608, GCA_000720995_05919, GCA_000720995_06154, GCA_000720995_06211, GCA_000720995_06597, GCA_000720995_07012, GCA_000720995_07013, GCA_000720995_07125
Mixed, incl. Mycothiol metabolic process, and L-methylmalonyl-CoA metabolic process: GCA_000720995_00545, GCA_000720995_00787, GCA_000720995_00967, GCA_000720995_01439, GCA_000720995_02054, GCA_000720995_02230, GCA_000720995_02231, GCA_000720995_02232, GCA_000720995_02233, GCA_000720995_02317, GCA_000720995_02343, GCA_000720995_03343, GCA_000720995_03344, GCA_000720995_03835, GCA_000720995_03836, GCA_000720995_03837, GCA_000720995_03839, GCA_000720995_04680, GCA_000720995_04682, GCA_000720995_04750, GCA_000720995_04751, GCA_000720995_04752, GCA_000720995_04766, GCA_000720995_05145, GCA_000720995_05146, GCA_000720995_05606, GCA_000720995_05607, GCA_000720995_05608, GCA_000720995_05919, GCA_000720995_06211, GCA_000720995_06597, GCA_000720995_07012, GCA_000720995_07013, GCA_000720995_07125
Mixed, incl. Mycothiol metabolic process, and UDP-glucose metabolic process: GCA_000720995_02054, GCA_000720995_02230, GCA_000720995_02231, GCA_000720995_02232, GCA_000720995_02233, GCA_000720995_02317, GCA_000720995_02343, GCA_000720995_03835, GCA_000720995_03836, GCA_000720995_03837, GCA_000720995_03839, GCA_000720995_04680, GCA_000720995_04682, GCA_000720995_06211, GCA_000720995_06597, GCA_000720995_07125
Mixed, incl. Mycothiol biosynthetic process, and Glutathione oxidoreductase activity: GCA_000720995_02054, GCA_000720995_02317, GCA_000720995_02343, GCA_000720995_03835, GCA_000720995_03836, GCA_000720995_03837, GCA_000720995_03839, GCA_000720995_06211, GCA_000720995_06597, GCA_000720995_07125
Mycothiol biosynthetic process: GCA_000720995_02317, GCA_000720995_02343, GCA_000720995_03839, GCA_000720995_06597, GCA_000720995_07125
Geraniol degradation, and Acyl-CoA dehydrogenase, C-terminal domain: GCA_000720995_00024, GCA_000720995_00938, GCA_000720995_01611, GCA_000720995_01701, GCA_000720995_03042, GCA_000720995_03144, GCA_000720995_03523, GCA_000720995_06003, GCA_000720995_06005, GCA_000720995_06057, GCA_000720995_06164, GCA_000720995_06314, GCA_000720995_06720
Mixed, incl. DinB superfamily, and Protein of unknown function (DUF664): GCA_000720995_00545, GCA_000720995_00787, GCA_000720995_00967, GCA_000720995_01439, GCA_000720995_04750, GCA_000720995_04751, GCA_000720995_04752, GCA_000720995_04766, GCA_000720995_05919, GCA_000720995_07012, GCA_000720995_07013
Mixed, incl. DinB superfamily, and Protein of unknown function (DUF664): GCA_000720995_00545, GCA_000720995_00787, GCA_000720995_00967, GCA_000720995_01439, GCA_000720995_04766, GCA_000720995_05919
Geraniol degradation, and Acyl-CoA dehydrogenase, C-terminal domain: GCA_000720995_01701, GCA_000720995_03042, GCA_000720995_03144, GCA_000720995_03523, GCA_000720995_06003, GCA_000720995_06314
MOSC domain, and Mycothiol maleylpyruvate isomerase N-terminal domain: GCA_000720995_01648, GCA_000720995_01649, GCA_000720995_02939, GCA_000720995_04664, GCA_000720995_05102, GCA_000720995_06154
Mixed, incl. Tryptophan catabolic process, and Furfural degradation: GCA_000720995_03594, GCA_000720995_04214, GCA_000720995_04215, GCA_000720995_04216, GCA_000720995_04222, GCA_000720995_04223, GCA_000720995_04224, GCA_000720995_04225, GCA_000720995_04226, GCA_000720995_05122
Tryptophan catabolic process: GCA_000720995_03594, GCA_000720995_04224, GCA_000720995_04225, GCA_000720995_04226, GCA_000720995_05122
Mixed, incl. Furfural degradation, and Spermidine synthase activity: GCA_000720995_04214, GCA_000720995_04215, GCA_000720995_04216, GCA_000720995_04222, GCA_000720995_04223
Mixed, incl. Aminoglycoside phosphotransferase activity, and Vancomycin resistance: GCA_000720995_03829, GCA_000720995_03830, GCA_000720995_06146, GCA_000720995_06147, GCA_000720995_06148
Mixed, incl. Antibiotic biosynthesis monooxygenase, and Leucine carboxyl methyltransferase: GCA_000720995_00631, GCA_000720995_03581, GCA_000720995_03582, GCA_000720995_03583, GCA_000720995_03584
Mostly uncharacterized, incl. Carbonate dehydratase activity, and Viral latency: GCA_000720995_00760, GCA_000720995_00761, GCA_000720995_00762, GCA_000720995_00763, GCA_000720995_00772, GCA_000720995_00773, GCA_000720995_00868, GCA_000720995_00869, GCA_000720995_01118, GCA_000720995_01158, GCA_000720995_01318, GCA_000720995_01319, GCA_000720995_01320, GCA_000720995_01321, GCA_000720995_02019, GCA_000720995_02022, GCA_000720995_02023, GCA_000720995_02565, GCA_000720995_02566, GCA_000720995_02567, GCA_000720995_02568, GCA_000720995_02731, GCA_000720995_02732, GCA_000720995_03352, GCA_000720995_03353, GCA_000720995_03363, GCA_000720995_03364, GCA_000720995_03777, GCA_000720995_07116, GCA_000720995_07117
Mixed, incl. Carbonate dehydratase activity, and Viral latency: GCA_000720995_00760, GCA_000720995_00761, GCA_000720995_00762, GCA_000720995_00763, GCA_000720995_00772, GCA_000720995_00773, GCA_000720995_00868, GCA_000720995_00869, GCA_000720995_01118, GCA_000720995_01158, GCA_000720995_01318, GCA_000720995_01319, GCA_000720995_01320, GCA_000720995_01321, GCA_000720995_02019, GCA_000720995_02022, GCA_000720995_02023, GCA_000720995_03777, GCA_000720995_07116, GCA_000720995_07117
Mixed, incl. Carbonate dehydratase activity, and Protein of unknown function DUF58: GCA_000720995_00760, GCA_000720995_00761, GCA_000720995_00762, GCA_000720995_00763, GCA_000720995_00772, GCA_000720995_00773, GCA_000720995_00868, GCA_000720995_00869, GCA_000720995_01158, GCA_000720995_01318, GCA_000720995_01319, GCA_000720995_01320, GCA_000720995_01321, GCA_000720995_03777
Carbonic anhydrase, and Carbon-nitrogen lyase activity: GCA_000720995_00868, GCA_000720995_00869, GCA_000720995_01158, GCA_000720995_01318, GCA_000720995_03777
Mixed, incl. Bacterial transferase hexapeptide (six repeats), and Aminoacyl-tRNA editing domain: GCA_000720995_00760, GCA_000720995_00761, GCA_000720995_00762, GCA_000720995_00763, GCA_000720995_00772, GCA_000720995_00773
Mixed, incl. Viral latency, and The CHAD domain is an alpha-helical domain functionally associated with some members of the adenylate cyclase family . It has conserved histidines that may chelate metals.: GCA_000720995_01118, GCA_000720995_02019, GCA_000720995_02022, GCA_000720995_02023, GCA_000720995_07116, GCA_000720995_07117
Mixed, incl. Tetracyclin repressor-like, C-terminal domain, and Tail specific protease: GCA_000720995_02731, GCA_000720995_02732, GCA_000720995_03352, GCA_000720995_03353, GCA_000720995_03363, GCA_000720995_03364
Mixed, incl. Peptide transport, and Bacterial extracellular solute-binding proteins, family 5 Middle: GCA_000720995_00028, GCA_000720995_00029, GCA_000720995_00030, GCA_000720995_00031, GCA_000720995_00032, GCA_000720995_00195, GCA_000720995_00196, GCA_000720995_00197, GCA_000720995_00198, GCA_000720995_00199, GCA_000720995_02083, GCA_000720995_02085, GCA_000720995_02086, GCA_000720995_02087, GCA_000720995_02088, GCA_000720995_02090, GCA_000720995_02091, GCA_000720995_02093, GCA_000720995_02094, GCA_000720995_02095, GCA_000720995_02096, GCA_000720995_02098, GCA_000720995_02659, GCA_000720995_02660, GCA_000720995_02661, GCA_000720995_02662, GCA_000720995_02663, GCA_000720995_03857, GCA_000720995_05293, GCA_000720995_05294, GCA_000720995_05295, GCA_000720995_05296, GCA_000720995_05897, GCA_000720995_05898, GCA_000720995_05899, GCA_000720995_05900, GCA_000720995_06117, GCA_000720995_06123, GCA_000720995_06124, GCA_000720995_06125, GCA_000720995_06126, GCA_000720995_06127, GCA_000720995_06128, GCA_000720995_06730, GCA_000720995_06731, GCA_000720995_06732, GCA_000720995_06733, GCA_000720995_07118, GCA_000720995_07119, GCA_000720995_07120, GCA_000720995_07121, GCA_000720995_07122, GCA_000720995_07407
Mixed, incl. Peptide transport, and Bacterial extracellular solute-binding proteins, family 5 Middle: GCA_000720995_00028, GCA_000720995_00029, GCA_000720995_00030, GCA_000720995_00031, GCA_000720995_00032, GCA_000720995_00195, GCA_000720995_00196, GCA_000720995_00197, GCA_000720995_00198, GCA_000720995_00199, GCA_000720995_02083, GCA_000720995_02086, GCA_000720995_02087, GCA_000720995_02088, GCA_000720995_02090, GCA_000720995_02091, GCA_000720995_02093, GCA_000720995_02094, GCA_000720995_02095, GCA_000720995_02096, GCA_000720995_02659, GCA_000720995_02660, GCA_000720995_02661, GCA_000720995_02662, GCA_000720995_02663, GCA_000720995_03857, GCA_000720995_05293, GCA_000720995_05294, GCA_000720995_05295, GCA_000720995_05296, GCA_000720995_05897, GCA_000720995_05898, GCA_000720995_05899, GCA_000720995_05900, GCA_000720995_06730, GCA_000720995_06731, GCA_000720995_06732, GCA_000720995_06733, GCA_000720995_07118, GCA_000720995_07119, GCA_000720995_07120, GCA_000720995_07121, GCA_000720995_07122
Mixed, incl. Peptide transport, and Bacterial extracellular solute-binding proteins, family 5 Middle: GCA_000720995_00195, GCA_000720995_00196, GCA_000720995_00197, GCA_000720995_00198, GCA_000720995_00199, GCA_000720995_02083, GCA_000720995_02086, GCA_000720995_02087, GCA_000720995_02088, GCA_000720995_02090, GCA_000720995_02091, GCA_000720995_02093, GCA_000720995_02094, GCA_000720995_02095, GCA_000720995_02096, GCA_000720995_02659, GCA_000720995_02660, GCA_000720995_02661, GCA_000720995_02662, GCA_000720995_02663, GCA_000720995_03857, GCA_000720995_05293, GCA_000720995_05294, GCA_000720995_05295, GCA_000720995_05296, GCA_000720995_05897, GCA_000720995_05898, GCA_000720995_05899, GCA_000720995_05900, GCA_000720995_06730, GCA_000720995_06731, GCA_000720995_06732, GCA_000720995_06733, GCA_000720995_07118, GCA_000720995_07119, GCA_000720995_07120, GCA_000720995_07121, GCA_000720995_07122
Mixed, incl. Peptide transport, and Bacterial extracellular solute-binding proteins, family 5 Middle: GCA_000720995_00195, GCA_000720995_00196, GCA_000720995_00197, GCA_000720995_00198, GCA_000720995_00199, GCA_000720995_02083, GCA_000720995_02086, GCA_000720995_02087, GCA_000720995_02088, GCA_000720995_02090, GCA_000720995_02091, GCA_000720995_02093, GCA_000720995_02094, GCA_000720995_02095, GCA_000720995_02096, GCA_000720995_03857, GCA_000720995_05897, GCA_000720995_05898, GCA_000720995_05899, GCA_000720995_05900, GCA_000720995_06730, GCA_000720995_06731, GCA_000720995_06732, GCA_000720995_06733, GCA_000720995_07118, GCA_000720995_07119, GCA_000720995_07120, GCA_000720995_07121, GCA_000720995_07122
